Pyrimidine metabolism - Corynebacterium gottingense
KEGG pathway cgoi00240
Organism: Corynebacterium gottingense (Prokaryotes > Bacteria > Actinomycetota > Corynebacterium)
Genes are placed on KEGG's reference pathway by orthology. The organism may not use every step.
Only part of this genome's gene assignments is listed here.
Class: Metabolism > Nucleotide metabolism

## Pyrimidine deoxyribonucleotide biosynthesis, UDP => dTTP (module M00938, complete in this genome)
1. UDP => dUDP. dUDP + Thioredoxin disulfide + H2O <=> Thioredoxin + UDP (R02018, EC 1.17.4.1). Catalysed by ribonucleoside-diphosphate reductase alpha chain: nrdE2 (CGOTT_09530); ribonucleoside-diphosphate reductase beta chain: nrdF2 (CGOTT_09520).
2. dUDP <=> dUTP. ATP + dUDP <=> ADP + dUTP (R02331, EC 2.7.4.6). Catalysed by nucleoside-diphosphate kinase: ndk (CGOTT_09145).
3. dUTP => dUMP. dUTP + H2O <=> dUMP + Diphosphate (R02100, EC 3.6.1.23). Catalysed by dUTP diphosphatase: dut (CGOTT_06760).
4. dUMP => dTMP. dUMP + 5,10-Methylenetetrahydrofolate <=> Dihydrofolate + dTMP (R02101, EC 2.1.1.45). Catalysed by thymidylate synthase: thyA (CGOTT_03465). Alternatively: 5,10-Methylenetetrahydrofolate + dUMP + NADPH + H+ <=> Tetrahydrofolate + dTMP + NADP+ (R06613, EC 2.1.1.148). Catalysed by thymidylate synthase (FAD): thyX (CGOTT_07095).
5. dTMP => dTDP. ATP + dTMP <=> ADP + dTDP (R02094, EC 2.7.4.9). Catalysed by dTMP kinase: tmk (CGOTT_02835).
6. dTDP <=> dTTP. ATP + dTDP <=> ADP + dTTP (R02093, EC 2.7.4.6). Catalysed by nucleoside-diphosphate kinase: ndk.

## Deoxyribonucleotide biosynthesis, ADP/GDP/CDP/UDP => dATP/dGTP/dCTP/dUTP (module M00053, complete in this genome)
1. ADP => dADP. dADP + Thioredoxin disulfide + H2O <=> Thioredoxin + ADP (R02017, EC 1.17.4.1). Catalysed by ribonucleoside-diphosphate reductase alpha chain: nrdE2; ribonucleoside-diphosphate reductase beta chain: nrdF2.
2. dADP => dATP. ATP + dADP <=> ADP + dATP (R01137, EC 2.7.4.6). Catalysed by nucleoside-diphosphate kinase: ndk.
3. New starting compound: GDP => dGDP. dGDP + Thioredoxin disulfide + H2O <=> GDP + Thioredoxin (R02019, EC 1.17.4.1). Catalysed by ribonucleoside-diphosphate reductase alpha chain: nrdE2; ribonucleoside-diphosphate reductase beta chain: nrdF2.
4. dGDP => dGTP. ATP + dGDP <=> ADP + dGTP (R01857, EC 2.7.4.6). Catalysed by nucleoside-diphosphate kinase: ndk.
5. New starting compound: CDP => dCDP. dCDP + Thioredoxin disulfide + H2O <=> Thioredoxin + CDP (R02024, EC 1.17.4.1). Catalysed by ribonucleoside-diphosphate reductase alpha chain: nrdE2; ribonucleoside-diphosphate reductase beta chain: nrdF2.
6. dCDP <=> dCTP. ATP + dCDP <=> ADP + dCTP (R02326, EC 2.7.4.6). Catalysed by nucleoside-diphosphate kinase: ndk.
7. New starting compound: UDP => dUDP. Reaction R02018 (nrdE2, nrdF2), as in step 1 of module M00938.
8. dUDP <=> dUTP. Reaction R02331 (ndk), as in step 2 of module M00938.

## De novo pyrimidine biosynthesis, glutamine (+ PRPP) => UMP (module M00051, partly present)
1. L-Glutamine => Carbamoyl phosphate. 2 ATP + L-Glutamine + HCO3- + H2O <=> 2 ADP + Orthophosphate + L-Glutamate + Carbamoyl phosphate (R00575, EC 6.3.5.5). Catalysed by carbamoyl-phosphate synthase large subunit: carB1 (CGOTT_06335); carbamoyl-phosphate synthase small subunit: carA (CGOTT_06340).
2. Carbamoyl phosphate => N-Carbamoyl-L-aspartate. Carbamoyl phosphate + L-Aspartate <=> Orthophosphate + N-Carbamoyl-L-aspartate (R01397, EC 2.1.3.2). Catalysed by aspartate carbamoyltransferase catalytic subunit: pyrB (CGOTT_06350).
3. N-Carbamoyl-L-aspartate <=> (S)-Dihydroorotate. (S)-Dihydroorotate + H2O <=> N-Carbamoyl-L-aspartate (R01993, EC 3.5.2.3). Catalysed by dihydroorotase: pyrC (CGOTT_06345).
4. (S)-Dihydroorotate <=> Orotate. (S)-Dihydroorotate + Quinone <=> Orotate + Hydroquinone (R01868, EC 1.3.5.2). Catalysed by dihydroorotate dehydrogenase: pyrD1 (CGOTT_06035).
5. Orotate + 5-Phospho-alpha-D-ribose 1-diphosphate <=> Orotidine 5'-phosphate. Orotidine 5'-phosphate + Diphosphate <=> Orotate + 5-Phospho-alpha-D-ribose 1-diphosphate (R01870, EC 2.4.2.10). Catalysed by orotate phosphoribosyltransferase: pyrE (CGOTT_10390).
6. Orotidine 5'-phosphate => UMP. Orotidine 5'-phosphate <=> UMP + CO2 (R00965, EC 4.1.1.23). Catalysed by orotidine-5'-phosphate decarboxylase: CGOTT_06330.

## Pyrimidine ribonucleotide biosynthesis, UMP => UDP/UTP,CDP/CTP (module M00052, partly present)
1. UMP <=> UDP. ATP + UMP <=> ADP + UDP (R00158, EC 2.7.4.22). Catalysed by uridylate kinase: pyrH (CGOTT_07365).
2. UDP <=> UTP. ATP + UDP <=> ADP + UTP (R00156, EC 2.7.4.6). Catalysed by nucleoside-diphosphate kinase: ndk.
3. UTP => CTP. Reaction R00571 or R00573.
4. CTP <=> CDP. ATP + CDP <=> ADP + CTP (R00570, EC 2.7.4.6). Catalysed by nucleoside-diphosphate kinase: ndk.

## Further reactions
* Uracil => UMP. UMP + Diphosphate <=> Uracil + 5-Phospho-alpha-D-ribose 1-diphosphate (R00966, EC 2.4.2.9). Catalysed by uracil phosphoribosyltransferase: upp (CGOTT_02415); pyrimidine operon attenuation protein / uracil phosphoribosyltransferase: pyrR (CGOTT_06355).
* UMP => Uridine. UMP + H2O <=> Uridine + Orthophosphate (R00963, EC 3.1.3.5). Catalysed by 5'-nucleotidase: yhcR1 (CGOTT_04245), yhcR2 (CGOTT_06510); 5'-nucleotidase: nagD (CGOTT_08310).
* Uridine => Uracil. Uridine + H2O <=> Uracil + D-Ribose (R01080, EC 3.2.2.3). Catalysed by inosine/uridine nucleosidase: rihB (CGOTT_08335).
* dUMP => dUDP. ATP + dUMP <=> ADP + dUDP (R02098, EC 2.7.4.9). Catalysed by dTMP kinase: tmk.
* dUMP => Deoxyuridine. dUMP + H2O <=> Deoxyuridine + Orthophosphate (R02102, EC 3.1.3.5). Catalysed by 5'-nucleotidase: yhcR1, yhcR2; 5'-nucleotidase: nagD.
* dTMP => Thymidine. dTMP + H2O <=> Thymidine + Orthophosphate (R01569, EC 3.1.3.5). Catalysed by 5'-nucleotidase: yhcR1, yhcR2; 5'-nucleotidase: nagD.
* dTTP => dTMP. dTTP + H2O <=> dTMP + Diphosphate (R11323, EC 3.6.1.-). Catalysed by nucleoside triphosphate pyrophosphatase: yceF (CGOTT_02515).
* UTP => UMP. UTP + H2O <=> UMP + Diphosphate (R00662, EC 3.6.1.-). Catalysed by nucleoside triphosphate pyrophosphatase: yceF.
* CTP => CMP. CTP + H2O <=> CMP + Diphosphate (R00515, EC 3.6.1.-). Catalysed by nucleoside triphosphate pyrophosphatase: yceF.
* CMP => Cytidine. CMP + H2O <=> Cytidine + Orthophosphate (R00511, EC 3.1.3.5). Catalysed by 5'-nucleotidase: yhcR1, yhcR2; 5'-nucleotidase: nagD.
* CMP <=> CDP. ATP + CMP <=> ADP + CDP (R00512, EC 2.7.4.25). Catalysed by CMP/dCMP kinase: cmk (CGOTT_05720).
* dCMP => Deoxycytidine. dCMP + H2O <=> Deoxycytidine + Orthophosphate (R01664, EC 3.1.3.5). Catalysed by 5'-nucleotidase: yhcR1, yhcR2; 5'-nucleotidase: nagD.
* dCMP <=> dCDP. ATP + dCMP <=> ADP + dCDP (R01665, EC 2.7.4.25). Catalysed by CMP/dCMP kinase: cmk.
* 2'-Deoxy-5-hydroxymethylcytidine-5'-diphosphate => 2'-Deoxy-5-hydroxymethylcytidine-5'-triphosphate. 2'-Deoxy-5-hydroxymethylcytidine-5'-diphosphate + ATP <=> 2'-Deoxy-5-hydroxymethylcytidine-5'-triphosphate + ADP (R00139, EC 2.7.4.6). Catalysed by nucleoside-diphosphate kinase: ndk.
* dCTP => dUTP. dCTP + H2O <=> dUTP + Ammonia (R02325, EC 3.5.4.13). Catalysed by dCTP deaminase: dcd (CGOTT_10640).

## Modules complete in this genome
* Deoxyribonucleotide biosynthesis, ADP/GDP/CDP/UDP => dATP/dGTP/dCTP/dUTP (M00053)
* Pyrimidine deoxyribonucleotide biosynthesis, UDP => dTTP (M00938)
